L-tryptophan biosynthesis in Citrobacter arsenatis

Class: Amino-acid biosynthesis. Proteins placed by automatic annotation (unreviewed entries).

Sub-pathway: L-tryptophan from chorismate
Step 1 of 5: anthranilate synthase (EC 4.1.3.27). Genes: E1B03_14360 (A0A4P6WRB9)
  chorismate + L-glutamine = anthranilate + pyruvate + L-glutamate + H(+) [RHEA:21732]
Step 2 of 5: anthranilate phosphoribosyltransferase (EC 2.4.2.18); anthranilate synthase (EC 4.1.3.27). Genes: trpD (E1B03_14365, A0A4P6WNZ7)
  N-(5-phospho-beta-D-ribosyl)anthranilate + diphosphate = 5-phospho-alpha-D-ribose 1-diphosphate + anthranilate [RHEA:11768]
  chorismate + L-glutamine = anthranilate + pyruvate + L-glutamate + H(+) [RHEA:21732]
Step 4 of 5: indole-3-glycerol-phosphate synthase (EC 4.1.1.48); phosphoribosylanthranilate isomerase (EC 5.3.1.24). Genes: trpF (E1B03_14370, A0A4P6WU27)
  1-(2-carboxyphenylamino)-1-deoxy-D-ribulose 5-phosphate + H(+) = (1S,2R)-1-C-(indol-3-yl)glycerol 3-phosphate + CO2 + H2O [RHEA:23476]
  N-(5-phospho-beta-D-ribosyl)anthranilate = 1-(2-carboxyphenylamino)-1-deoxy-D-ribulose 5-phosphate [RHEA:21540]
Step 5 of 5: tryptophan synthase (EC 4.2.1.20). Genes: trpA (E1B03_14380, A0A4P6WKR7), trpB (E1B03_06070, A0A4P6WLX7), trpB (E1B03_14375, A0A4P6WN96), trpA (E1B03_06065, A0A4V1A9U0)
  (1S,2R)-1-C-(indol-3-yl)glycerol 3-phosphate + L-serine = D-glyceraldehyde 3-phosphate + L-tryptophan + H2O [RHEA:10532]
